# Multi-process regulation > RAM (Regulation of Ace2 and Morphogenesis) signalling > scaffold component *(FRY)

Organism: Solanum tuberosum
Source: MapMan bin assignment (Mercator4 v7, UniTato)

Genes assigned to this bin (2):
- Soltu.DM.03G006610
- Soltu.DM.02G030420

Identifier: 27.12.5
Parent bin: Multi-process regulation > RAM (Regulation of Ace2 and Morphogenesis) signalling
